Thiamine metabolism in Klebsiella aerogenes CAV1320
Subsystem of AGORA2 Klebsiella aerogenes CAV1320, a genome-scale metabolic model of Klebsiella aerogenes CAV1320, version 2.01. It holds 8 reactions and 9 genes.
Reactions are grouped by the subsystem they have in other AGORA2 strains.

reaction | equation | compartment | EC | gene rule | PMID
AHMMPS: 4-amino-5-hydroxymethyl-2-methylpyrimidine synthetase | 5-amino-1-(5-phospho-D-ribosyl)imidazole + H2O → 4-Amino-5-hydroxymethyl-2-methylpyrimidine + glycolaldehyde + 0.5 O2 + phosphate | cytoplasm | - | Klebsiella_aerogenes_CAV1320__.RAST.CDS.2928 | -
HMPK1: hydroxymethylpyrimidine kinase (ATP) | 4-Amino-5-hydroxymethyl-2-methylpyrimidine + ATP → 4-Amino-2-methyl-5-phosphomethylpyrimidine + ADP + H+ | cytoplasm | 2.7.1.49 | Klebsiella_aerogenes_CAV1320__.RAST.CDS.4692 | -
PMPK: phosphomethylpyrimidine kinase | 4-Amino-2-methyl-5-phosphomethylpyrimidine + ATP → 2-Methyl-4-amino-5-hydroxymethylpyrimidine diphosphate + ADP | cytoplasm | 2.7.4.7 | Klebsiella_aerogenes_CAV1320__.RAST.CDS.4692 | -
TMPPP: thiamine-phosphate diphosphorylase | 2-Methyl-4-amino-5-hydroxymethylpyrimidine diphosphate + 4-Methyl-5-(2-phosphoethyl)-thiazole + H+ → Diphosphate + Thiamin monophosphate | cytoplasm | 2.5.1.3 | Klebsiella_aerogenes_CAV1320__.RAST.CDS.2929 | -
TMPK: thiamine-phosphate kinase | ATP + Thiamin monophosphate → ADP + Thiamine diphosphate | cytoplasm | 2.7.4.16 | Klebsiella_aerogenes_CAV1320__.RAST.CDS.2070 | -
HETZK: hydroxyethylthiazole kinase | 4-Methyl-5-(2-hydroxyethyl)-thiazole + ATP → 4-Methyl-5-(2-phosphoethyl)-thiazole + ADP + H+ | cytoplasm | 2.7.1.50 | Klebsiella_aerogenes_CAV1320__.RAST.CDS.4691 | -
THZPSN: thiazole phosphate synthesis | ATP + L-cysteine + 1-deoxy-D-xylulose 5-phosphate + L-tyrosine → 4-Hydroxy-benzyl alcohol + 4-Methyl-5-(2-phosphoethyl)-thiazole + L-alanine + AMP + CO2 + H2O + H+ + Diphosphate | cytoplasm | - | unknown genes and Klebsiella_aerogenes_CAV1320__.RAST.CDS.2931 and unknown gene and Klebsiella_aerogenes_CAV1320__.RAST.CDS.2930 and Klebsiella_aerogenes_CAV1320__.RAST.CDS.2932 | -
TMK: thiamine kinase | ATP + Thiamin → ADP + H+ + Thiamin monophosphate | cytoplasm | 2.7.1.89 | Klebsiella_aerogenes_CAV1320__.RAST.CDS.1296 | -

Genes: Klebsiella_aerogenes_CAV1320__.RAST.CDS.2928, Klebsiella_aerogenes_CAV1320__.RAST.CDS.4691, Klebsiella_aerogenes_CAV1320__.RAST.CDS.4692, Klebsiella_aerogenes_CAV1320__.RAST.CDS.2931, Klebsiella_aerogenes_CAV1320__.RAST.CDS.2930, Klebsiella_aerogenes_CAV1320__.RAST.CDS.2932, Klebsiella_aerogenes_CAV1320__.RAST.CDS.1296, Klebsiella_aerogenes_CAV1320__.RAST.CDS.2070, Klebsiella_aerogenes_CAV1320__.RAST.CDS.2929